Protoporphyrin-IX biosynthesis in Bos indicus

Class: Porphyrin-containing compound metabolism. Proteins placed by automatic annotation (unreviewed entries).

Sub-pathway: 5-aminolevulinate from glycine
Step 1 of 1: 5-aminolevulinate synthase (EC 2.3.1.37). Genes: ALAS2 (A0A6P5B589), ALAS1 (A0A6P5DQE5)
  succinyl-CoA + glycine + H(+) = 5-aminolevulinate + CO2 + CoA [RHEA:12921]

Sub-pathway: coproporphyrinogen-III from 5-aminolevulinate
Step 1 of 4: porphobilinogen synthase (EC 4.2.1.24). Genes: ALAD (A0A6P5CA71)
  2 5-aminolevulinate = porphobilinogen + 2 H2O + H(+) [RHEA:24064]
Step 4 of 4: uroporphyrinogen decarboxylase (EC 4.1.1.37). Genes: UROD (A0A6P5BPE3)
  uroporphyrinogen III + 4 H(+) = coproporphyrinogen III + 4 CO2 [RHEA:19865]
  uroporphyrinogen I + 4 H(+) = coproporphyrinogen I + 4 CO2 [RHEA:31239]

Sub-pathway: protoporphyrin-IX from protoporphyrinogen-IX
Step 1 of 1: protoporphyrinogen oxidase (EC 1.3.3.4). Genes: PPOX (A0A6P5DXB7)
  protoporphyrinogen IX + 3 O2 = protoporphyrin IX + 3 H2O2 [RHEA:25576]

Not placed at a step:
Other members. Genes: CPOX (A0A6P5CDU6), HMBS (A0A6P5CYU7), UROS (A0A6P5E487)
